Propanoyl-CoA degradation in Brucella rhizosphaerae

Class: Metabolic intermediate metabolism. Proteins placed by automatic annotation (unreviewed entries).

Sub-pathway: succinyl-CoA from propanoyl-CoA
Step 1 of 3: propionyl-CoA carboxylase (EC 6.4.1.3). Genes: pccA (CEV32_0685, A0A256FIS1)
  propanoyl-CoA + hydrogencarbonate + ATP = (S)-methylmalonyl-CoA + ADP + phosphate + H(+) [RHEA:23720]
